Glutathione biosynthesis in Pararhizobium polonicum

Class: Sulfur metabolism. Proteins placed by automatic annotation (unreviewed entries).

Sub-pathway: glutathione from L-cysteine and L-glutamate
Step 2 of 2: glutathione synthase (EC 6.3.2.3). Genes: gshB (ADU59_04130, A0A1C7PB36)
  gamma-L-glutamyl-L-cysteine + glycine + ATP = glutathione + ADP + phosphate + H(+) [RHEA:13557]
